MapMan bin: DNA damage response > base excision repair (BER) > DNA phosphatase (ZDP)
Species: Sorghum bicolor
Database: MapMan bin assignment (PLAZA 5.0)
Identifier: 14.5.6
Parent bin: DNA damage response > base excision repair (BER)

Genes assigned to this bin (2):
- LOC8085967 (polynucleotide 3'-phosphatase ZDP)
- LOC8075544 (polynucleotide 3'-phosphatase ZDP)
